# Protein homeostasis > proteolysis > serine-type peptidase activities

Organism: Oryza sativa Japonica Group
Source: MapMan bin assignment (MapMan store resource 541)

Protein homeostasis > proteolysis > serine-type peptidase activities > S8-class protease (subtilisin) families (25):
- LOC4341961 (subtilisin-like protease SBT2.6)
- LOC4331687 (subtilisin-like protease SBT3.18)
- LOC4334194 (subtilisin-like protease SBT1.7)
- LOC4345734 (subtilisin-like protease SBT1.5)
- LOC9268919 (CO(2)-response secreted protease)
- LOC4348543 (subtilisin-like protease SBT1.8)
- LOC107275854 (subtilisin-like protease SBT1.2)
- LOC4328633 (subtilisin-like protease SBT5.3)
- LOC4341498 (subtilisin-like protease SBT5.3)
- LOC4333413 (subtilisin-like protease SBT1.7)
- LOC4340224 (subtilisin-like protease SBT6.1)
- LOC4324925 (subtilisin-like protease SBT3)
- LOC4338899 (subtilisin-like protease SBT3)
- LOC9266864 (subtilisin-like protease SBT5.3)
- LOC4325596 (subtilisin-like protease SBT2.2)
- LOC4330237 (tripeptidyl-peptidase 2-like)
- LOC4323916 (subtilisin-like protease SBT5.6)
- LOC4347174 (subtilisin-like protease SBT1.8)
- LOC_Os01g64860
- LOC4332219 (subtilisin-like protease SBT1.6)
- LOC4347665 (subtilisin-like protease SBT3.6)
- LOC4336553 (subtilisin-like protease SBT2.5)
- LOC4330916 (subtilisin-like protease SBT1.4)
- LOC107276376 (subtilisin-like protease SBT5.3)
- LOC4336727 (subtilisin-like protease SBT1.3)

Protein homeostasis > proteolysis > serine-type peptidase activities > S9-class plastidial glutamyl peptidase (CGEP) (2):
LOC4344360, LOC4332606

Protein homeostasis > proteolysis > serine-type peptidase activities > S33-class prolyl aminopeptidase families (2):
LOC4339305, LOC4340225

Protein homeostasis > proteolysis > serine-type peptidase activities > S10-class serine carboxypeptidase (SCPL) (15):
LOC4337873, LOC4326840, LOC4326839, LOC4338250, LOC4330073, LOC4327407, LOC4328060, LOC4335700, LOC4344152, LOC9266065, LOC4324053, LOC4350066, LOC4330996, LOC4340344, LOC4343226

Protein homeostasis > proteolysis > serine-type peptidase activities > S1-class protease (Deg) (9):
- LOC4339651 (protease Do-like 1, chloroplastic)
- LOC4339212 (glyoxysomal processing protease, glyoxysomal)
- LOC4338806 (protease Do-like 10, mitochondrial)
- LOC4350193 (putative protease Do-like 14)
- LOC4340589 (protease Do-like 9)
- LOC9268615 (protease Do-like 8, chloroplastic)
- LOC4352801 (protease Do-like 5, chloroplastic)
- LOC4330694 (protease Do-like 9)
- LOC9270258 (protease Do-like 2, chloroplastic)

Protein homeostasis > proteolysis > serine-type peptidase activities > S16-class protease (LON) (8):
LOC9270304, LOC4347683, LOC9270589, LOC4326165, LOC4333085, LOC9272724, LOC4339355, LOC4332601

Protein homeostasis > proteolysis > serine-type peptidase activities > S49-class plastidial protease (SppA) (1):
LOC4330599

Protein homeostasis > proteolysis > serine-type peptidase activities > S54-class protease (RBL)) (19):
- LOC4349148 (RHOMBOID-like protein 2)
- LOC4326264 (rhomboid-like protein 20)
- LOC4332877 (rhomboid-like protein 19)
- LOC4351216 (RHOMBOID-like protein 2)
- LOC4327907 (rhomboid-like protein 14, mitochondrial)
- LOC4334896 (rhomboid-like protein 19)
- LOC4331402 (RHOMBOID-like protein 2)
- LOC4329191 (RHOMBOID-like protein 9, chloroplastic)
- LOC4346228 (RHOMBOID-like protein 2)
- LOC4338128 (rhomboid-like protein 11, chloroplastic)
- LOC4327031 (RHOMBOID-like protein 12, mitochondrial)
- LOC4327551 (rhomboid-like protein 20)
- LOC4344140 (rhomboid-like protein 19)
- LOC4336706 (RHOMBOID-like protein 2)
- LOC4347244 (RHOMBOID-like protein 10, chloroplastic)
- LOC4324970 (RHOMBOID-like protein 13)
- LOC9266563 (RHOMBOID-like protein 1)
- LOC4347634 (RHOMBOID-like protein 2)
- LOC4333592 (rhomboid-like protein 15)

Protein homeostasis > proteolysis > serine-type peptidase activities > S28-class serine carboxypeptidase (5):
LOC4325498, LOC4341667, LOC4349092, LOC4349093, LOC4349822

Protein homeostasis > proteolysis > serine-type peptidase activities > mitochondrion Clp-type protease complex (6):
LOC4340044, LOC4337940, LOC4339429, LOC4324891, LOC4329067, LOC4329696

Protein homeostasis > proteolysis > serine-type peptidase activities > chloroplast Clp-type protease complex (19):
LOC4345646 LOC4344777 LOC4332811 p0c314|clpp_orysj LOC107277922 LOC4325168 LOC4349523 LOC4324049 LOC9269022 LOC4332243 LOC4332615 LOC4329520 LOC4351828 LOC_Os08g15270 LOC4333096 LOC_Os06g39712 LOC4335702 LOC4339792 LOC4350258

Identifier: 19.4.2
Parent bin: Protein homeostasis > proteolysis
Child terms with annotated genes: Protein homeostasis > proteolysis > serine-type peptidase activities > S8-class protease (subtilisin) families (25); Protein homeostasis > proteolysis > serine-type peptidase activities > S9-class plastidial glutamyl peptidase (CGEP) (2); Protein homeostasis > proteolysis > serine-type peptidase activities > S33-class prolyl aminopeptidase families (2); Protein homeostasis > proteolysis > serine-type peptidase activities > S10-class serine carboxypeptidase (SCPL) (15); Protein homeostasis > proteolysis > serine-type peptidase activities > S1-class protease (Deg) (9); Protein homeostasis > proteolysis > serine-type peptidase activities > S16-class protease (LON) (8); Protein homeostasis > proteolysis > serine-type peptidase activities > S49-class plastidial protease (SppA) (1); Protein homeostasis > proteolysis > serine-type peptidase activities > S54-class protease (RBL)) (19); Protein homeostasis > proteolysis > serine-type peptidase activities > S28-class serine carboxypeptidase (5); Protein homeostasis > proteolysis > serine-type peptidase activities > mitochondrion Clp-type protease complex (6); Protein homeostasis > proteolysis > serine-type peptidase activities > chloroplast Clp-type protease complex (19)
